3,4-dihydroxybenzoate biosynthesis in Tersicoccus phoenicis

Class: Aromatic compound metabolism. Proteins placed by automatic annotation (unreviewed entries).

Sub-pathway: 3,4-dihydroxybenzoate from 3-dehydroquinate
Step 2 of 2: 3-dehydroshikimate dehydratase (EC 4.2.1.118). Genes: BKD30_08595 (A0A1R1LA60)
  3-dehydroshikimate = 3,4-dihydroxybenzoate + H2O [RHEA:24848]
